GMP biosynthesis in Saccharothrix texasensis

Class: Purine metabolism. Proteins placed by automatic annotation (unreviewed entries).

Sub-pathway: GMP from XMP (L-Gln route)
Step 1 of 1: GMP synthase (glutamine-hydrolyzing) (EC 6.3.5.2). Genes: guaA (EDD40_5361, A0A3N1HBS1)
  XMP + L-glutamine + ATP + H2O = GMP + L-glutamate + AMP + diphosphate + 2 H(+) [RHEA:11680]
